Organism: Schizosaccharomyces pombe

Inferred computationally, by protein orthology, from the curated human pathway; names of forms and residue numbers follow that pathway's proteins.

Steps in order:

1. Thiamin is pyrophosphorylated
THMN + ATP → AMP + TPP
Location: cytosol
Enzyme or catalyst: 2xTPK1:Mg2+, thiamine diphosphokinase activity (EC 2.7.6.2)
Where:
  THMN = thiamine(1+)
  TPP = thiamine(1+) diphosphate(3-)
  2xTPK1:Mg2+ = complex of Mg2+, 2 tnr3
PMID: 11342111, 11342117, 11435118
Followed by: step 2

2. SLC25A19 transports ThDP from cytosol to mitochondrial matrix
TPP [cytosol] → TPP [mitochondrial matrix]
Enzyme or catalyst: SLC25A19 (SPBC1604.04) [mitochondrial inner membrane], thiamine pyrophosphate transmembrane transporter activity
PMID: 20583149, 18280798

Genes (2): SPBC1604.04, tnr3

Name of the pathway: Vitamin B1 (thiamin) metabolism
Reactome R-SPO-196819; GO: thiamine-containing compound metabolic process (GO:0042723)

Part of: Metabolism of water-soluble vitamins and cofactors

PMID: 3060175